L-proline biosynthesis in Halanaerobium kushneri

Class: Amino-acid biosynthesis. Proteins placed by automatic annotation (unreviewed entries).

Sub-pathway: L-glutamate 5-semialdehyde from L-glutamate
Step 1 of 2: glutamate 5-kinase (EC 2.7.2.11). Genes: proB (SAMN05421834_10970, A0A1N6W6J4)
  L-glutamate + ATP = L-glutamyl 5-phosphate + ADP [RHEA:14877]
Step 2 of 2: glutamate-5-semialdehyde dehydrogenase (EC 1.2.1.41). Genes: proA (SAMN05421834_10971, A0A1N6W6R3)
  L-glutamate 5-semialdehyde + phosphate + NADP(+) = L-glutamyl 5-phosphate + NADPH + H(+) [RHEA:19541]

Sub-pathway: L-proline from L-glutamate 5-semialdehyde
Step 1 of 1: pyrroline-5-carboxylate reductase (EC 1.5.1.2). Genes: proC (SAMN05421834_10972, A0A1N6W6Y2)
  L-proline + NAD(+) = (S)-1-pyrroline-5-carboxylate + NADH + 2 H(+) [RHEA:14105]
  L-proline + NADP(+) = (S)-1-pyrroline-5-carboxylate + NADPH + 2 H(+) [RHEA:14109]
